DNA replication in Trichinella nativa

Class: Genetic information processing. Proteins placed by automatic annotation (unreviewed entries).

Member: ribonucleoside-diphosphate reductase (EC 1.17.4.1). Genes: Rrm1 (T02_14339, A0A0V1KWW4)
  a 2'-deoxyribonucleoside 5'-diphosphate + [thioredoxin]-disulfide + H2O = a ribonucleoside 5'-diphosphate + [thioredoxin]-dithiol [RHEA:23252]
